Solute transport > carrier-mediated transport > DMT superfamily
Avicennia marina, MapMan bin assignment (PLAZA 5.0)

Identifier: 24.2.1
Parent bin: Solute transport > carrier-mediated transport
Child terms with annotated genes: Solute transport > carrier-mediated transport > DMT superfamily > NST-TPT group (61); Solute transport > carrier-mediated transport > DMT superfamily > nucleobase cation transporter (UPS) (5); Solute transport > carrier-mediated transport > DMT superfamily > glutathione transporter (CLT) (4); Solute transport > carrier-mediated transport > DMT superfamily > solute transporter (NIPA) (11); Solute transport > carrier-mediated transport > DMT superfamily > solute transporter (UmamiT) (43); Solute transport > carrier-mediated transport > DMT superfamily > organic cation transporter (PUP) (8); Solute transport > carrier-mediated transport > DMT superfamily > solute transporter (TPPT) (6)

Solute transport > carrier-mediated transport > DMT superfamily > NST-TPT group (61):
MSTRG.11612 MSTRG.11624 MSTRG.12437 MSTRG.12630 MSTRG.12707 MSTRG.12961 MSTRG.131 MSTRG.13797 MSTRG.14094 MSTRG.14271 MSTRG.14425 MSTRG.14426 MSTRG.1449 MSTRG.15521 MSTRG.15711 MSTRG.15850 MSTRG.1617 MSTRG.16957 MSTRG.17231 MSTRG.1727 MSTRG.176 MSTRG.17639 MSTRG.17788 MSTRG.17915 MSTRG.18471
MSTRG.1898 MSTRG.19599 MSTRG.19842 MSTRG.20787 MSTRG.20886 MSTRG.21115 MSTRG.21995 MSTRG.22039 MSTRG.22064 MSTRG.22107 MSTRG.23136 MSTRG.233 MSTRG.23303 MSTRG.24535 MSTRG.24584 MSTRG.2521 MSTRG.25386 MSTRG.26001 MSTRG.26132 MSTRG.27353 MSTRG.27956 MSTRG.28115 MSTRG.4987 MSTRG.5136 MSTRG.6411
MSTRG.6555 MSTRG.6704 MSTRG.682 MSTRG.6903 MSTRG.7360 MSTRG.8306 MSTRG.8373 MSTRG.8409 MSTRG.8977 MSTRG.9728 MSTRG.976

Solute transport > carrier-mediated transport > DMT superfamily > nucleobase cation transporter (UPS) (5):
MSTRG.2306 MSTRG.2309 MSTRG.2310 MSTRG.2311 MSTRG.751

Solute transport > carrier-mediated transport > DMT superfamily > glutathione transporter (CLT) (4):
MSTRG.18465, MSTRG.21344, MSTRG.22180, MSTRG.24423

Solute transport > carrier-mediated transport > DMT superfamily > solute transporter (NIPA) (11):
MSTRG.1497, MSTRG.16498, MSTRG.20016, MSTRG.21354, MSTRG.22438, MSTRG.25961, MSTRG.27660, MSTRG.27853, MSTRG.3035, MSTRG.4238, MSTRG.5215

Solute transport > carrier-mediated transport > DMT superfamily > solute transporter (UmamiT) (43):
MSTRG.10719 MSTRG.10720 MSTRG.11866 MSTRG.1238 MSTRG.1363 MSTRG.1364 MSTRG.1455 MSTRG.15618 MSTRG.16552 MSTRG.1760 MSTRG.1868 MSTRG.1869 MSTRG.1870 MSTRG.19107 MSTRG.2042 MSTRG.20495 MSTRG.22320 MSTRG.22414 MSTRG.23994 MSTRG.23995 MSTRG.24162 MSTRG.24163 MSTRG.24165 MSTRG.24204 MSTRG.24884
MSTRG.2513 MSTRG.25206 MSTRG.25322 MSTRG.25323 MSTRG.25604 MSTRG.26175 MSTRG.27600 MSTRG.27832 MSTRG.3183 MSTRG.3186 MSTRG.3824 MSTRG.5250 MSTRG.5690 MSTRG.608 MSTRG.609 MSTRG.610 MSTRG.6307 MSTRG.9904

Solute transport > carrier-mediated transport > DMT superfamily > organic cation transporter (PUP) (8):
MSTRG.16211, MSTRG.20972, MSTRG.22679, MSTRG.22680, MSTRG.22684, MSTRG.28132, MSTRG.4964, MSTRG.6135

Solute transport > carrier-mediated transport > DMT superfamily > solute transporter (TPPT) (6):
MSTRG.11603, MSTRG.18386, MSTRG.19251, MSTRG.21423, MSTRG.25824, MSTRG.5829
